IMP biosynthesis via salvage pathway in Tyto alba

Class: Purine metabolism. Proteins placed by automatic annotation (unreviewed entries).

Sub-pathway: IMP from hypoxanthine
Step 1 of 1: hypoxanthine phosphoribosyltransferase (EC 2.4.2.8). Genes: N341_09108 (A0A093HZ65)
  IMP + diphosphate = hypoxanthine + 5-phospho-alpha-D-ribose 1-diphosphate [RHEA:17973]
Step 1 of 1: hypoxanthine phosphoribosyltransferase (EC 2.4.2.8). Genes: N341_11898 (A0A093H7L3)
  IMP + diphosphate = hypoxanthine + 5-phospho-alpha-D-ribose 1-diphosphate [RHEA:17973]
  GMP + diphosphate = guanine + 5-phospho-alpha-D-ribose 1-diphosphate [RHEA:25424]
Step 1 of 1: hypoxanthine phosphoribosyltransferase (EC 2.4.2.8). Genes: HPRT1 (A0A1C8Y7P0)
  GMP + diphosphate = guanine + 5-phospho-alpha-D-ribose 1-diphosphate [RHEA:25424]
  IMP + diphosphate = hypoxanthine + 5-phospho-alpha-D-ribose 1-diphosphate [RHEA:17973]

Not placed at a step:
Other members. Genes: N341_12467 (A0A093FMK5), N341_10230 (A0A093FR34)
